# Phenylalanine, tyrosine and tryptophan biosynthesis - Caballeronia sp. SBC2
KEGG pathway caba00400
Organism: Caballeronia sp. SBC2 (Prokaryotes > Bacteria > Betaproteobacteria > Caballeronia)
Genes are placed on KEGG's reference pathway by orthology. The organism may not use every step.
Class: Metabolism > Amino acid metabolism

Shikimate pathway, phosphoenolpyruvate + erythrose-4P => chorismate (module M00022, complete in this genome):
(1) Phosphoenolpyruvate + D-Erythrose 4-phosphate => 2-Dehydro-3-deoxy-D-arabino-heptonate 7-phosphate. Phosphoenolpyruvate + D-Erythrose 4-phosphate + H2O <=> 2-Dehydro-3-deoxy-D-arabino-heptonate 7-phosphate + Orthophosphate (R01826, EC 2.5.1.54). Catalysed by 3-deoxy-7-phosphoheptulonate synthase: aroG_2 (SBC2_68090), aroG_1 (SBC2_04790).
(2) 2-Dehydro-3-deoxy-D-arabino-heptonate 7-phosphate => 3-Dehydroquinate. 2-Dehydro-3-deoxy-D-arabino-heptonate 7-phosphate <=> 3-Dehydroquinate + Orthophosphate (R03083, EC 4.2.3.4). Catalysed by 3-dehydroquinate synthase: aroB (SBC2_32360).
(3) 3-Dehydroquinate <=> 3-Dehydroshikimate. 3-Dehydroquinate <=> 3-Dehydroshikimate + H2O (R03084, EC 4.2.1.10). Catalysed by 3-dehydroquinate dehydratase II: aroQ_1 (SBC2_30460), aroQ_2 (SBC2_61070).
(4) 3-Dehydroshikimate <=> Shikimate. Shikimate + NADP+ <=> 3-Dehydroshikimate + NADPH + H+ (R02413, EC 1.1.1.25). Catalysed by shikimate dehydrogenase: aroE_1 (SBC2_30400).
(5) Shikimate => Shikimate 3-phosphate. ATP + Shikimate <=> ADP + Shikimate 3-phosphate (R02412, EC 2.7.1.71). Catalysed by shikimate kinase: aroK (SBC2_32370).
(6) Shikimate 3-phosphate <=> 5-O-(1-Carboxyvinyl)-3-phosphoshikimate. Phosphoenolpyruvate + Shikimate 3-phosphate <=> Orthophosphate + 5-O-(1-Carboxyvinyl)-3-phosphoshikimate (R03460, EC 2.5.1.19). Catalysed by 3-phosphoshikimate 1-carboxyvinyltransferase: aroA (SBC2_26850).
(7) 5-O-(1-Carboxyvinyl)-3-phosphoshikimate => Chorismate. 5-O-(1-Carboxyvinyl)-3-phosphoshikimate <=> Chorismate + Orthophosphate (R01714, EC 4.2.3.5). Catalysed by chorismate synthase: aroC (SBC2_23060).

Tryptophan biosynthesis, chorismate => tryptophan (module M00023, complete in this genome):
(1) Chorismate => Anthranilate. Chorismate + Ammonia <=> Anthranilate + Pyruvate + H2O (R00985, EC 4.1.3.27). Catalysed by anthranilate synthase component I: trpE (SBC2_31400); anthranilate synthase component II: trpG (SBC2_31410). Alternatively: Chorismate + L-Glutamine <=> Anthranilate + Pyruvate + L-Glutamate (R00986, EC 4.1.3.27). Catalysed by anthranilate synthase component I: trpE; anthranilate synthase component II: trpG.
(2) Anthranilate <=> N-(5-Phospho-D-ribosyl)anthranilate. N-(5-Phospho-D-ribosyl)anthranilate + Diphosphate <=> Anthranilate + 5-Phospho-alpha-D-ribose 1-diphosphate (R01073, EC 2.4.2.18). Catalysed by anthranilate phosphoribosyltransferase: trpD (SBC2_31420).
(3) N-(5-Phospho-D-ribosyl)anthranilate <=> 1-(2-Carboxyphenylamino)-1-deoxy-D-ribulose 5-phosphate (R03509, EC 5.3.1.24). Catalysed by phosphoribosylanthranilate isomerase: trpF (SBC2_56310).
(4) 1-(2-Carboxyphenylamino)-1-deoxy-D-ribulose 5-phosphate <=> Indoleglycerol phosphate. 1-(2-Carboxyphenylamino)-1-deoxy-D-ribulose 5-phosphate <=> Indoleglycerol phosphate + CO2 + H2O (R03508, EC 4.1.1.48). Catalysed by indole-3-glycerol phosphate synthase: trpC (SBC2_31430).
(5) Indoleglycerol phosphate <=> L-Tryptophan. L-Serine + Indoleglycerol phosphate <=> L-Tryptophan + D-Glyceraldehyde 3-phosphate + H2O (R02722, EC 4.2.1.20). Catalysed by tryptophan synthase alpha chain: trpA (SBC2_56340); tryptophan synthase beta chain: trpB (SBC2_56320).

Phenylalanine biosynthesis, chorismate => phenylpyruvate => phenylalanine (module M00024, complete in this genome):
(1) Chorismate <=> Prephenate (R01715, EC 5.4.99.5). Catalysed by chorismate mutase: SBC2_10570; chorismate mutase / prephenate dehydratase: pheA (SBC2_26880).
(2) Prephenate => Phenylpyruvate. Prephenate <=> Phenylpyruvate + H2O + CO2 (R01373, EC 4.2.1.51, 4.2.1.91). Catalysed by cyclohexadienyl dehydratase: pheC (SBC2_35530); chorismate mutase / prephenate dehydratase: pheA.
(3) Phenylpyruvate <=> L-Phenylalanine. L-Phenylalanine + 2-Oxoglutarate <=> Phenylpyruvate + L-Glutamate (R00694, EC 2.6.1.57, 2.6.1.9). Catalysed by histidinol-phosphate aminotransferase: hisC_3 (SBC2_26870), hisC2 (SBC2_32040), hisC_5 (SBC2_60800), hisC_1 (SBC2_03210); aromatic-amino-acid transaminase: tyrB_1 (SBC2_23830), tyrB_2 (SBC2_52710).

Tyrosine biosynthesis, chorismate => HPP => tyrosine (module M00025, complete in this genome):
(1) Chorismate <=> Prephenate. Reaction R01715 (SBC2_10570, pheA), as in step 1 of module M00024.
(2) Prephenate <=> 3-(4-Hydroxyphenyl)pyruvate. Prephenate + NAD+ <=> 3-(4-Hydroxyphenyl)pyruvate + CO2 + NADH + H+ (R01728, EC 1.3.1.12). Catalysed by prephenate dehydrogenase: tyrC (SBC2_26860).
(3) 3-(4-Hydroxyphenyl)pyruvate <=> L-Tyrosine. L-Tyrosine + 2-Oxoglutarate <=> 3-(4-Hydroxyphenyl)pyruvate + L-Glutamate (R00734, EC 2.6.1.57, 2.6.1.9). Catalysed by histidinol-phosphate aminotransferase: hisC_3, hisC2, hisC_5, hisC_1; aromatic-amino-acid transaminase: tyrB_1, tyrB_2.

Further reactions:
  Prephenate => L-Arogenate. Oxaloacetate + L-Arogenate <=> L-Aspartate + Prephenate (R01731, EC 2.6.1.57). Catalysed by aromatic-amino-acid transaminase: tyrB_1, tyrB_2.
  L-Arogenate => L-Phenylalanine. L-Arogenate <=> L-Phenylalanine + H2O + CO2 (R00691, EC 4.2.1.51, 4.2.1.91). Catalysed by cyclohexadienyl dehydratase: pheC; chorismate mutase / prephenate dehydratase: pheA.
  3-Dehydroshikimate => 3,4-Dihydroxybenzoate. 3-Dehydroshikimate <=> 3,4-Dihydroxybenzoate + H2O (R01627, EC 4.2.1.118). Catalysed by 3-dehydroshikimate dehydratase: SBC2_60950.
  Indoleglycerol phosphate <=> Indole. Indoleglycerol phosphate <=> Indole + D-Glyceraldehyde 3-phosphate (R02340, EC 4.2.1.20). Catalysed by tryptophan synthase alpha chain: trpA; tryptophan synthase beta chain: trpB.
  Indole => L-Tryptophan. L-Serine + Indole <=> L-Tryptophan + H2O (R00674, EC 4.2.1.20). Catalysed by tryptophan synthase alpha chain: trpA; tryptophan synthase beta chain: trpB.

Compounds on the reference map, across all species:
Phosphoenolpyruvate; L-Tryptophan; L-Phenylalanine; L-Tyrosine; Anthranilate; 5-Phospho-alpha-D-ribose 1-diphosphate; Phenylpyruvate; 3,4-Dihydroxybenzoate; Chorismate; Prephenate; D-Erythrose 4-phosphate; Quinate; D-Fructose 1,6-bisphosphate; L-Aspartate 4-semialdehyde; Indole; Shikimate; 3-Hydroxybenzoate; L-Arogenate; 3-Dehydroquinate; D-Fructose 1-phosphate; 3-(4-Hydroxyphenyl)pyruvate; 5-O-(1-Carboxyvinyl)-3-phosphoshikimate; 1-(2-Carboxyphenylamino)-1-deoxy-D-ribulose 5-phosphate; 3-Dehydroshikimate; Shikimate 3-phosphate; Indoleglycerol phosphate; N-(5-Phospho-D-ribosyl)anthranilate; 2-Dehydro-3-deoxy-D-arabino-heptonate 7-phosphate; 6-Deoxy-5-ketofructose 1-phosphate; 2-Amino-3,7-dideoxy-D-threo-hept-6-ulosonic acid; L-Homophenylalanine; 2-Oxo-4-phenylbutyric acid; 2-Benzylmalic acid; 3-Benzylmalic acid; (4R,5R)-4,5-Dihydroxycyclohexa-1(6),2-diene-1-carboxylate

Modules complete in this genome:
  Shikimate pathway, phosphoenolpyruvate + erythrose-4P => chorismate (M00022)
  Tryptophan biosynthesis, chorismate => tryptophan (M00023)
  Phenylalanine biosynthesis, chorismate => phenylpyruvate => phenylalanine (M00024)
  Tyrosine biosynthesis, chorismate => HPP => tyrosine (M00025)

Related pathways:
  Glycolysis / Gluconeogenesis; Pentose phosphate pathway; Ubiquinone and other terpenoid-quinone biosynthesis; Tyrosine metabolism; Phenylalanine metabolism; Benzoate degradation; Tryptophan metabolism; Carbon fixation by Calvin cycle; Folate biosynthesis
